Proline degradation in Zoogloeaceae bacteirum Par-f-2

Genome GCA_003054515.1 (Betaproteobacteria); 2 of 2 orthologous groups present.

- AdhE, Succinate-semialdehyde dehydrogenase (COG1012; EC 1.2.1.16): C3497_00785 (AVZ78163.1, 556 aa), C3497_03115 (AVZ80623.1, 475 aa), C3497_05805 (AVZ80682.1, 486 aa), C3497_07755 (AVZ79342.1, 506 aa)
- PutA, Proline dehydrogenase (COG0506; EC 1.5.5.2): C3497_02705 (AVZ78496.1, 1227 aa)
